Organism: Moraxella lacunata. Proteins placed by automatic annotation (unreviewed entries).

Other members. Genes: dltB (NCTC7911_00612, A0A378QE96)

Pathway: alginate biosynthesis (glycan biosynthesis) in Moraxella lacunata.
